fatty acid biosynthesis initiation I

Organism: Panicum hallii
Source: PhalliiCyc enzyme list, placed on PMN pathways by enzyme name (computationally predicted pathway/genome database)

Reactions in order:
1. acetyl-CoA + a [carboxyl-carrier protein dimer]-N6-carboxybiotinyl-L-lysine => malonyl-CoA + a [biotin carboxyl-carrier-protein dimer]-N6-biotinyl-L-lysine (EC 2.1.3.15; RXN0-5055)
   no enzyme is linked to this step in the database
2. malonyl-CoA + a soluble [acyl-carrier protein] => coenzyme A + a malonyl-[acp] (EC 2.3.1.39; MALONYL-COA-ACP-TRANSACYL-RXN)
   enzyme: [acyl-carrier-protein] S-malonyltransferase, encoded by Pahal.9G499200, Pahal.4G223500
3. acetyl-CoA + a malonyl-[acp] + H+ => an acetoacetyl-[acp] + coenzyme A + CO2 (EC 2.3.1.180; 2.3.1.180-RXN)
   enzyme: beta-ketoacyl-ACP synthase, encoded by Pahal.7G311500

Genes (3): Pahal.9G499200, Pahal.4G223500, Pahal.7G311500

Identifier: PWY-4381
Synonyms: de novo fatty acid biosynthesis, initial reactions; fatty acid biosynthesis initiation (bacteria and plants)
Pathway class: Fatty Acid Biosynthesis Initiation
Part of: superpathway of fatty acid biosynthesis II (plant)
Linked pathways: an acetoacetyl-[acp] -> palmitate biosynthesis II (bacteria and plants) -> fatty acid elongation -- saturated; acetyl-CoA -> pyruvate decarboxylation to acetyl CoA
Evidence in the reference record: experimental

Summary (from the reference record of this pathway):
Plant fatty acids are synthesized mainly in leaf mesophyll cells, seeds, and oil-accumulating fruits. The process occurs mainly in plastids, although mitochondria are also capable of synthesizing fatty acids [PMID 14660674]. The initial condensation of an acetyl group and a malonyl group to give rise to acetoacetyl-ACP is carried out by the condensing enzyme β-ketoacyl-[acp] synthase III. This plant enzyme specifically uses a malonyl-[acp] and acetyl-CoA. There is no evidence for the existence of a other enzymes capable of using acetyl-ACP, as seen in bacteria (see superpathway of fatty acid biosynthesis initiation) [PMID 12624762]. acetyl-CoA carboxylase complex is the controlling point for the flux of carbon into lipids. It is a biotin-containing multi-enzyme complex with two activities, biotin carboxylase and carboxyl transferase, catalyzing two half reactions condensing HCO3- with acetyl-CoA to yield malonyl-CoA: 1) a [biotin carboxyl-carrier-protein dimer]-N6-biotinyl-L-lysine + hydrogen carbonate + ATP => phosphate + a [carboxyl-carrier protein dimer]-N6-carboxybiotinyl-L-lysine + ADP + H+ (biotin carboxylase) 2) acetyl-CoA + a [carboxyl-carrier protein dimer]-N6-carboxybiotinyl-L-lysine => malonyl-CoA + a [biotin carboxyl-carrier-protein dimer]-N6-biotinyl-L-lysine (carboxyl transferase) Plants generally have two isoforms of acetyl-CoA carboxylase, the heteromeric form and the homomeric form. The heteromeric form (seen here) is plastid-localized and is involved in fatty acid biosynthesis. The homomeric form is cytosolic and is involved in very-long-chain fatty acid biosynthesis and synthesis of flavonoids.
